A KEGG organism pathway
Organism: Methanobacterium subterraneum (Prokaryotes > Archaea > Methanobacteriota > Methanobacterium)
Genes are placed on KEGG's reference pathway by orthology. The organism may not use every step.

## Genes
BK009_09455: phosphoesterase [K07462; EC 3.1.-.-]
BK009_01175: single-stranded DNA-binding protein [K07462; EC 3.1.-.-]
BK009_03170: transcriptional regulator [K03655; EC 5.6.2.4]
BK009_03310: hypothetical protein [K03655; EC 5.6.2.4]
BK009_07870: hypothetical protein [K03655; EC 5.6.2.4]
BK009_09040: replication protein A [K07466]

This pathway is Homologous recombination - Methanobacterium subterraneum.
KEGG pathway msub03440
Class: Genetic Information Processing > Replication and repair

Homologous recombination (HR) is essential for the accurate repair of DNA double-strand breaks (DSBs), potentially lethal lesions. HR takes place in the late S-G2 phase of the cell cycle and involves the generation of a single-stranded region of DNA, followed by strand invasion, formation of a Holliday junction, DNA synthesis using the intact strand as a template, branch migration and resolution. It is investigated that RecA/Rad51 family proteins play a central role. The breast cancer susceptibility protein Brca2 and the RecQ helicase BLM (Bloom syndrome mutated) are tumor suppressors that maintain genome integrity, at least in part, through HR.
